Purine biosynthesis in Sedimentisphaera salicampi ST-PulAB-D4

Genome GCF_002117005.1 (Planctomycetota); 15 of 20 orthologous groups present.

- PurF, Glutamine phosphoribosylpyrophosphate amidotransferase (COG0034; EC 2.4.2.14): STSP1_RS06460 (WP_085755566.1, 483 aa)
  5-phospho-beta-D-ribosylamine + L-glutamate + diphosphate = 5-phospho-alpha-D-ribose 1-diphosphate + L-glutamine + H2O
- PurD, Phosphoribosylamine-glycine ligase (COG0151; EC 6.3.4.13): STSP1_RS12050 (WP_085756576.1, 422 aa)
  5-phospho-beta-D-ribosylamine + glycine + ATP = N(1)-(5-phospho-beta-D-ribosyl)glycinamide + ADP + phosphate + H(+)
- PurN, Folate-dependent phosphoribosylglycinamide formyltransferase (COG0299; EC 2.1.2.2): STSP1_RS00795 (WP_085754522.1, 212 aa)
  N(1)-(5-phospho-beta-D-ribosyl)glycinamide + (6R)-10-formyltetrahydrofolate = N(2)-formyl-N(1)-(5-phospho-beta-D-ribosyl)glycinamide + (6S)-5,6,7,8-tetrahydrofolate + H(+)
- PurL1, Phosphoribosylformylglycinamidine (FGAM) synthase, synthetase domain (COG0046; EC 6.3.5.3): STSP1_RS05515 (WP_085755395.1, 957 aa)
  N(2)-formyl-N(1)-(5-phospho-beta-D-ribosyl)glycinamide + L-glutamine + ATP + H2O = 2-formamido-N(1)-(5-O-phospho-beta-D-ribosyl)acetamidine + L-glutamate + ADP + phosphate + H(+)
- PurL2, Phosphoribosylformylglycinamidine (FGAM) synthase, glutamine amidotransferase domain (COG0047; EC 6.3.5.3): STSP1_RS02235 (WP_085754792.1, 260 aa)
  N(2)-formyl-N(1)-(5-phospho-beta-D-ribosyl)glycinamide + L-glutamine + ATP + H2O = 2-formamido-N(1)-(5-O-phospho-beta-D-ribosyl)acetamidine + L-glutamate + ADP + phosphate + H(+)
- PurS, Phosphoribosylformylglycinamidine (FGAM) synthase, PurS subunit (COG1828; EC 6.3.5.3): STSP1_RS05515 (WP_085755395.1, 957 aa)
  N(2)-formyl-N(1)-(5-phospho-beta-D-ribosyl)glycinamide + L-glutamine + ATP + H2O = 2-formamido-N(1)-(5-O-phospho-beta-D-ribosyl)acetamidine + L-glutamate + ADP + phosphate + H(+)
- PurM, Phosphoribosylaminoimidazole (AIR) synthetase (COG0150; EC 6.3.3.1): STSP1_RS06465 (WP_085755567.1, 354 aa)
  2-formamido-N(1)-(5-O-phospho-beta-D-ribosyl)acetamidine + ATP = 5-amino-1-(5-phospho-beta-D-ribosyl)imidazole + ADP + phosphate + H(+)
- PurE, Phosphoribosylcarboxyaminoimidazole (NCAIR) mutase (COG0041; EC 5.4.99.18): STSP1_RS01695 (WP_085754691.1, 167 aa)
  5-carboxyamino-1-(5-phospho-D-ribosyl)imidazole + H(+) = 5-amino-1-(5-phospho-D-ribosyl)imidazole-4-carboxylate
- PurC, Phosphoribosylaminoimidazole-succinocarboxamide (SAICAR) synthase (COG0152; EC 6.3.2.6): STSP1_RS07125 (WP_085755695.1, 297 aa)
  5-amino-1-(5-phospho-D-ribosyl)imidazole-4-carboxylate + L-aspartate + ATP = (2S)-2-[5-amino-1-(5-phospho-beta-D-ribosyl)imidazole-4-carboxamido]succinate + ADP + phosphate + 2 H(+)
- PurB, Adenylosuccinate lyase (COG0015; EC 4.3.2.2): STSP1_RS11290 (WP_085756717.1, 474 aa)
  (1) N(6)-(1,2-dicarboxyethyl)-AMP = fumarate + AMP. (2) (2S)-2-[5-amino-1-(5-phospho-beta-D-ribosyl)imidazole-4-carboxamido]succinate = 5-amino-1-(5-phospho-beta-D-ribosyl)imidazole-4-carboxamide + fumarate
- PurH, Phosphoribosylaminoimidazolecarboxamide formyltransferase (AICAR transformylase) (COG0138; EC 2.1.2.3): STSP1_RS10125 (WP_085756222.1, 537 aa)
  (6R)-10-formyltetrahydrofolate + 5-amino-1-(5-phospho-beta-D-ribosyl)imidazole-4-carboxamide = 5-formamido-1-(5-phospho-D-ribosyl)imidazole-4-carboxamide + (6S)-5,6,7,8-tetrahydrofolate
- PurA, Adenylosuccinate synthase (COG0104; EC 6.3.4.4): STSP1_RS07470 (WP_085755759.1, 425 aa)
  IMP + L-aspartate + GTP = N(6)-(1,2-dicarboxyethyl)-AMP + GDP + phosphate + 2 H(+)
- GuaB, IMP dehydrogenase/GMP reductase (COG0516; EC 1.1.1.205): STSP1_RS08000 (WP_085755855.1, 487 aa)
  IMP + NAD(+) + H2O = XMP + NADH + H(+)
- GuaA1, GMP synthase, glutamine amidotransferase domain (COG0518; EC 6.3.5.2): STSP1_RS07995 (WP_085755854.1, 515 aa)
  XMP + L-glutamine + ATP + H2O = GMP + L-glutamate + AMP + diphosphate + 2 H(+)
- GuaA2, GMP synthase, PP-ATPase domain/subunit (COG0519; EC 6.3.5.2): STSP1_RS07995 (WP_085755854.1, 515 aa)
  XMP + L-glutamine + ATP + H2O = GMP + L-glutamate + AMP + diphosphate + 2 H(+)
Not found in this genome: PurT (COG0027), PurU (COG0788), PurK (COG0026), PurP (COG1759), PurO (COG3363)
